Carbon fixation pathways in prokaryotes in Psychrobacter sp. (strain PRwf-1)
Subsystem of Path2Models BMID000000141787, a genome-scale metabolic model of Psychrobacter sp. (strain PRwf-1). It holds 29 reactions and 63 genes.
The model assigns no subsystems; reactions are grouped by the KEGG pathway of their KEGG reaction, so a group may be only a fragment of its pathway. Arrows are two-way because the pipeline did not curate directions.

reaction | equation | compartment | EC | gene rule | PMID
Succinate:CoA ligase (ADP-forming) | ADP + phosphate + succinyl-CoA(5-) <-> CoA + succinate(2-) + ATP | intracellular | 6.2.1.4, 6.2.1.5 | PsycPRwf_0269 or PsycPRwf_0270 | -
Succinate:(acceptor) oxidoreductase | H(+) + succinate(2-) + FAD <-> H(+) + FADH2 + fumarate(2-) | intracellular | 1.3.5.1, 1.3.99.1 | PsycPRwf_0261 or PsycPRwf_0262 or PsycPRwf_0263 or PsycPRwf_0264 | -
(S)-malate hydro-lyase (fumarate-forming) | H2O + fumarate(2-) <-> (S)-malate | intracellular | 4.2.1.2 | PsycPRwf_1975 or MetaCyc_GHZF_2015_MONOMER | -
(S)-malate:NAD+ oxidoreductase | H(+) + NADH(2-) + oxaloacetate <-> NAD(+) + (S)-malate | intracellular | 1.1.1.299, 1.1.1.37, 1.1.1.38 | PsycPRwf_1873 or MetaCyc_GHZF_1282_MONOMER or MetaCyc_GHZF_1912_MONOMER | -
succinyl-CoA:malate CoA-transferase | succinyl-CoA(5-) + (S)-malate <-> (S)-malyl-CoA + succinate(2-) | intracellular | 2.8.3.- | PsycPRwf_0269 or PsycPRwf_0270 | -
(S)-3-Hydroxybutanoyl-CoA:NAD+ oxidoreductase | H(+) + NADH(2-) + acetoacetyl-CoA(4-) <-> (S)-3-hydroxybutanoyl-CoA(4-) + NAD(+) | intracellular | 1.1.1.157, 1.1.1.211, 1.1.1.35 | PsycPRwf_1185 or PsycPRwf_2100 | -
(S)-3-Hydroxybutanoyl-CoA hydro-lyase | H2O + crotonoyl-CoA(4-) <-> (S)-3-hydroxybutanoyl-CoA(4-) | intracellular | 4.2.1.-, 4.2.1.116, 4.2.1.17, 4.2.1.55 | PsycPRwf_1185 or PsycPRwf_2100 or MetaCyc_GHZF_303_MONOMER or MetaCyc_GHZF_921_MONOMER or MetaCyc_GHZF_1102_MONOMER or MetaCyc_GHZF_2114_MONOMER | -
5-methyltetrahydrofolate:NAD+ oxidoreductase | H(+) + NADH(2-) + (6R)-5,10-methylenetetrahydrofolate <-> 5-methyltetrahydrofolate(2-) + NAD(+) | intracellular | 1.5.1.20 | PsycPRwf_0914 or MetaCyc_GHZF_932_MONOMER | -
isocitrate hydro-lyase (cis-aconitate-forming) | H2O + cis-aconitate(3-) <-> isocitrate(3-) | intracellular | 4.2.1.3 | PsycPRwf_0064 or PsycPRwf_0901 or PsycPRwf_1199 | -
Isocitrate:NADP+ oxidoreductase (decarboxylating) | CO(2) + 2-oxoglutarate + NADPH <-> NADP(+) + isocitrate(3-) | intracellular | 1.1.1.42 | PsycPRwf_2086 or PsycPRwf_2087 | -
3-oxopropanoate:NADP+ oxidoreductase (CoA-malonylating) | H(+) + malonyl-CoA(5-) + NADPH <-> CoA + 3-oxopropanoate + NADP(+) | intracellular | 1.2.1.-, 1.2.1.18, 1.2.1.75 | PsycPRwf_0301 | -
5,10-methylenetetrahydrofolate:NADP+ oxidoreductase | (6R)-5,10-methylenetetrahydrofolate + NADP(+) <-> (6R)-5,10-methenyltetrahydrofolate + NADPH | intracellular | 1.5.1.5 | PsycPRwf_1815 or MetaCyc_GHZF_1850_MONOMER | -
5,10-Methenyltetrahydrofolate 5-hydrolase (decyclizing) | H2O + (6R)-5,10-methenyltetrahydrofolate <-> H(+) + 10-formyltetrahydrofolate(2-) | intracellular | 3.5.4.9, 6.3.4.3 | PsycPRwf_1815 or MetaCyc_GHZF_1850_MONOMER | -
Formate:tetrahydrofolate ligase (ADP-forming) | ATP + formate + (6S)-5,6,7,8-tetrahydrofolate <-> 10-formyltetrahydrofolate(2-) + ADP + phosphate | intracellular | 3.5.4.9, 6.3.4.3 | PsycPRwf_2355 or PsycPRwf_1441 or PsycPRwf_1624 or MetaCyc_GHZF_2426_MONOMER | -
formate:NADP+ oxidoreductase | formate + NADP(+) <-> CO(2) + NADPH | intracellular | 1.2.1.2, 1.2.1.43 | MetaCyc_GHZF_340_MONOMER | -
phosphate:oxaloacetate carboxy-lyase (adding phosphate;phosphoenolpyruvate-forming) | H(+) + oxaloacetate + phosphate <-> CO(2) + H2O + phosphoenolpyruvate | intracellular | 4.1.1.31 | PsycPRwf_0561 | -
pyruvate:ferredoxin 2-oxidoreductase (CoA-acetylating) | H(+) + CO(2) + reduced ferredoxin + acetyl-CoA(4-) <-> CoA + oxidized ferredoxin + pyruvate | intracellular | 1.2.7.-, 1.2.7.1 | PsycPRwf_0268 or PsycPRwf_1403 or PsycPRwf_1404 or PsycPRwf_1769 | -
2-oxoglutarate:ferredoxin oxidoreductase (decarboxylating) | 2 H(+) + CO(2) + 2 reduced ferredoxin + succinyl-CoA(5-) <-> CoA + 2 oxidized ferredoxin + 2-oxoglutarate | intracellular | 1.2.7.3 | PsycPRwf_0266 or PsycPRwf_0267 or PsycPRwf_0268 or PsycPRwf_1769 | -
ATP:pyruvate,water phosphotransferase | H2O + pyruvate + ATP <-> 2 H(+) + AMP + phosphoenolpyruvate + phosphate | intracellular | 2.7.9.2 | PsycPRwf_0949 or MetaCyc_GHZF_967_MONOMER | -
Pyruvate:carbon-dioxide ligase (ADP-forming) | pyruvate + ATP + bicarbonate <-> H(+) + oxaloacetate + ADP + phosphate | intracellular | 6.4.1.1 | - | -
acetyl-CoA:oxaloacetate C-acetyltransferase [(pro-S)-carboxymethyl-forming, ADP-phosphorylating] | CoA + citrate + ATP <-> acetyl-CoA(4-) + oxaloacetate + ADP + phosphate | intracellular | 2.3.3.8, 4.1.3.6 | PsycPRwf_0260 or PsycPRwf_0511 | -
Acetate:CoA ligase (AMP-forming) | diphosphate(3-) + AMP + acetyl-CoA(4-) <-> CoA + acetate + ATP | intracellular | 6.2.1.1 | PsycPRwf_0624 or PsycPRwf_0862 or MetaCyc_GHZF_635_MONOMER | -
ATP:acetate phosphotransferase | acetyl phosphate(2-) + ADP <-> acetate + ATP | intracellular | 2.7.2.1, 2.7.2.15 | PsycPRwf_0346 or MetaCyc_GHZF_353_MONOMER | -
Acetyl-CoA:acetyl-CoA C-acetyltransferase | CoA + acetoacetyl-CoA(4-) <-> 2 acetyl-CoA(4-) | intracellular | 2.3.1.16, 2.3.1.9 | PsycPRwf_1186 or PsycPRwf_1390 or PsycPRwf_2011 | -
acetyl-CoA:phosphate acetyltransferase | CoA + acetyl phosphate(2-) <-> acetyl-CoA(4-) + phosphate | intracellular | 2.3.1.8 | PsycPRwf_0345 or MetaCyc_GHZF_352_MONOMER | -
Acetyl-CoA:carbon-dioxide ligase (ADP-forming) | H(+) + malonyl-CoA(5-) + ADP + phosphate <-> acetyl-CoA(4-) + ATP + bicarbonate | intracellular | 6.4.1.2 | PsycPRwf_0332 or PsycPRwf_0757 or PsycPRwf_1657 or PsycPRwf_1658 or PsycPRwf_2222 or PsycPRwf_2223 | -
citrate hydro-lyase (cis-aconitate-forming) | H2O + cis-aconitate(3-) <-> citrate | intracellular | 4.2.1.3, 4.2.1.4 | PsycPRwf_0064 or PsycPRwf_0901 or PsycPRwf_1199 or MetaCyc_GHZF_65_MONOMER or MetaCyc_GHZF_919_MONOMER or MetaCyc_GHZF_1219_MONOMER | -
3-Hydroxypropionyl-CoA hydro-lyase | H2O + acryloyl-CoA(4-) <-> 3-hydroxypropanoyl-CoA(4-) | intracellular | 4.2.1.116, 4.2.1.17 | PsycPRwf_1185 or PsycPRwf_2100 or MetaCyc_GHZF_307_MONOMER | -
3-hydroxypropionate:CoA ligase (AMP-forming) | diphosphate(3-) + 3-hydroxypropanoyl-CoA(4-) + AMP <-> CoA + ATP + 3-hydroxypropanoate | intracellular | 6.2.1.36 | MetaCyc_GHZF_307_MONOMER | -

Genes: PsycPRwf_0624, PsycPRwf_0862, MetaCyc_GHZF_635_MONOMER, PsycPRwf_0269, PsycPRwf_0270, PsycPRwf_1975, MetaCyc_GHZF_2015_MONOMER, PsycPRwf_0064, PsycPRwf_0901, PsycPRwf_1199, MetaCyc_GHZF_65_MONOMER, MetaCyc_GHZF_919_MONOMER, MetaCyc_GHZF_1219_MONOMER, PsycPRwf_1873, MetaCyc_GHZF_1282_MONOMER, MetaCyc_GHZF_1912_MONOMER, PsycPRwf_1185, PsycPRwf_2100, MetaCyc_GHZF_303_MONOMER, MetaCyc_GHZF_921_MONOMER, MetaCyc_GHZF_1102_MONOMER, MetaCyc_GHZF_2114_MONOMER, PsycPRwf_1186, PsycPRwf_1390, PsycPRwf_2011, MetaCyc_GHZF_307_MONOMER, PsycPRwf_0345, MetaCyc_GHZF_352_MONOMER, PsycPRwf_0346, MetaCyc_GHZF_353_MONOMER, PsycPRwf_2086, PsycPRwf_2087, PsycPRwf_0561, PsycPRwf_0949, MetaCyc_GHZF_967_MONOMER, PsycPRwf_0332, PsycPRwf_0757, PsycPRwf_1657, PsycPRwf_1658, PsycPRwf_2222, PsycPRwf_2223, PsycPRwf_0301, PsycPRwf_0261, PsycPRwf_0262, PsycPRwf_0263, PsycPRwf_0264, PsycPRwf_0914, MetaCyc_GHZF_932_MONOMER, PsycPRwf_1815, MetaCyc_GHZF_1850_MONOMER, PsycPRwf_2355, PsycPRwf_1441, PsycPRwf_1624, MetaCyc_GHZF_2426_MONOMER, PsycPRwf_0268, PsycPRwf_1403, PsycPRwf_1404, PsycPRwf_1769, PsycPRwf_0260, PsycPRwf_0511, PsycPRwf_0266, PsycPRwf_0267, MetaCyc_GHZF_340_MONOMER